Oxidative Phosphorylation in Verrucosispora sediminis CGMCC 4 3550
Subsystem of EMBL GEMs Verrucosispora sediminis CGMCC 4 3550, a genome-scale metabolic model of Verrucosispora sediminis CGMCC 4 3550. It holds 18 reactions and 36 genes.
The model file names no subsystems; reactions are grouped by the subsystem or pathway that their identifiers have in BiGG, VMH, KEGG or MetaCyc, so a group may be only a fragment of its pathway.

reaction | equation | compartment | EC | gene rule | PMID
Dimethyl sulfoxide reductase (Demethylmenaquinol 8) | 2-Demethylmenaquinol 8 [cytosol] + Dimethyl sulfoxide [extracellular space] => 2-Demethylmenaquinone 8 [cytosol] + Dimethyl sulfide [extracellular space] + H2O [extracellular space] | several | - | - | -
Glucose dehydrogenase (ubiquinone-8 as acceptor) (periplasm) | Ubiquinone-8 [cytosol] + D-Glucose [periplasm] + H2O [periplasm] => Ubiquinol-8 [cytosol] + D-Gluconate [periplasm] + H+ [periplasm] | several | - | WP_093401785.1 or WP_093402948.1 or WP_093410466.1 | -
L-Lactate dehydrogenase (ubiquinone) | L-Lactate + Ubiquinone-8 => Pyruvate + Ubiquinol-8 | cytosol | 1.1.2.3 | WP_093402669.1 or (WP_093411044.1 and WP_093411047.1 and WP_093411110.1) | -
Pyruvate oxidase | H2O + Pyruvate + Ubiquinone-8 => Acetate + CO2 + Ubiquinol-8 | cytosol | - | WP_093407367.1 | -
NADH dehydrogenase (ubiquinone-8 ) | H+ + NADH + Ubiquinone-8 => NAD+ + Ubiquinol-8 | cytosol | - | WP_093402829.1 | -
NADPH Quinone Reductase (Ubiquinone-8) | H+ + NADPH + Ubiquinone-8 => NADP+ + Ubiquinol-8 | cytosol | - | WP_093410851.1 or WP_093410973.1 | -
NAD transhydrogenase | NAD+ + NADPH => NADH + NADP+ | cytosol | 1.6.1.3 | WP_093402452.1 | -
Nitrate reductase (Ubiquinol-8) | 2 H+ [cytosol] + Nitrate [cytosol] + Ubiquinol-8 [cytosol] => H2O [cytosol] + Nitrite [cytosol] + Ubiquinone-8 [cytosol] + 2 H+ [extracellular space] | several | - | WP_093402559.1 and WP_093402560.1 and WP_093402561.1 and WP_093402562.1 | -
Nitrite Reductase (NADH) | 5 H+ + 3 NADH + Nitrite => 2 H2O + 3 NAD+ + Ammonium | cytosol | 1.7.1.4 | (WP_093411472.1 and WP_093411477.1) or (WP_093405237.1 and WP_093411474.1 and WP_093411477.1) | -
QRr | H+ + NADPH + Ubiquinone => NADP+ + Ubiquinol | cytosol | - | WP_093410745.1 | -
Thioredoxin reductase (NADPH) | H+ + NADPH + Oxidized thioredoxin => NADP+ + Reduced thioredoxin | cytosol | 1.8.1.9 | WP_093402364.1 or WP_093408323.1 or WP_093409470.1 | -
CYO1a | 2 H+ [cytosol] + 2 Ferricytochrome c [cytosol] + Ubiquinol [cytosol] => 2 H+ [extracellular space] + 2 Ferrocytochrome c C42H53FeN8O6S2 [cytosol] + Ubiquinone [cytosol] | several | - | WP_093401214.1 and WP_093401215.1 and WP_093408637.1 | -
CYO1b | 0.5 O2 + 2 Ferrocytochrome c C42H53FeN8O6S2 => H2O + 2 Ferricytochrome c | cytosol | - | WP_093401217.1 and WP_093401222.1 and WP_093401443.1 and WP_093401924.1 | -
Cytochrome oxidase bd (menaquinol-8: 2 protons) (periplasm) | 2 H+ [cytosol] + Menaquinol 8 [cytosol] + 0.5 O2 [cytosol] => H2O [cytosol] + Menaquinone 8 [cytosol] + 2 H+ [periplasm] | several | - | WP_093402397.1 and WP_093406184.1 and WP_093406186.1 and WP_093406189.1 | -
L-Lactate dehydrogenase (menaquinone) | L-Lactate + Menaquinone 8 => Menaquinol 8 + Pyruvate | cytosol | 1.1.2.3 | WP_093402669.1 or (WP_093411044.1 and WP_093411047.1 and WP_093411110.1) | -
Nitrate reductase (Menaquinol-8) | 2 H+ [cytosol] + Menaquinol 8 [cytosol] + Nitrate [cytosol] => H2O [cytosol] + Menaquinone 8 [cytosol] + Nitrite [cytosol] + 2 H+ [extracellular space] | several | - | WP_093402559.1 and WP_093402560.1 and WP_093402561.1 and WP_093402562.1 | -
NADH dehydrogenase (menaquinone-8 & 0 protons) | H+ + Menaquinone 8 + NADH => Menaquinol 8 + NAD+ | cytosol | - | WP_093408070.1 | -
NADPH Quinone Reductase (Menaquinone-8) | H+ + Menaquinone 8 + NADPH => Menaquinol 8 + NADP+ | cytosol | - | WP_093408070.1 | -